# Predicted complex C18orf32-CDON-PVR-TMEM183BP and others
Organism: Homo sapiens
Complex Portal accession: CPX-13398

Components:
1. UBE2C (Ubiquitin-conjugating enzyme E2 C, UniProt O00762)
2. PVR (Poliovirus receptor, UniProt P15151)
3. TMEM183BP (Putative transmembrane protein 183BP, UniProt Q1AE95)
4. CDON (Cell adhesion molecule-related/down-regulated by oncogenes, UniProt Q4KMG0)
5. C18orf32 (UPF0729 protein C18orf32, UniProt Q8TCD1)

hu.MAP: huMAP3_13654.1
Evidence: machine learning method evidence used in automatic assertion (ECO:0008004)